Fatty acid biosynthesis in Solimonas fluminis

Class: Lipid metabolism. Proteins placed by automatic annotation (unreviewed entries).

Member: enoyl-[acyl-carrier-protein] reductase (NADH) (EC 1.3.1.9). Genes: C3942_20065 (A0A2S5TB18)
  a 2,3-saturated acyl-[ACP] + NAD(+) = a (2E)-enoyl-[ACP] + NADH + H(+) [RHEA:10240]
Member: beta-ketoacyl-[acyl-carrier-protein] synthase III (EC 2.3.1.180). Genes: fabH (C3942_19760, A0A2S5TB96), fabH (C3942_06825, A0A2S5THL5)
  malonyl-[ACP] + acetyl-CoA + H(+) = 3-oxobutanoyl-[ACP] + CO2 + CoA [RHEA:12080]
Member: 3-oxoacyl-[acyl-carrier-protein] reductase (EC 1.1.1.100). Genes: fabG (C3942_15215, A0A2S5TDV2)
  a (3R)-hydroxyacyl-[ACP] + NADP(+) = a 3-oxoacyl-[ACP] + NADPH + H(+) [RHEA:17397]
Member: beta-ketoacyl-[acyl-carrier-protein] synthase I (EC 2.3.1.41); beta-ketoacyl-[acyl-carrier-protein] synthase II (EC 2.3.1.179). Genes: fabF (C3942_15225, A0A2S5TE41)
  a fatty acyl-[ACP] + malonyl-[ACP] + H(+) = a 3-oxoacyl-[ACP] + holo-[ACP] + CO2 [RHEA:22836]
  (9Z)-hexadecenoyl-[ACP] + malonyl-[ACP] + H(+) = 3-oxo-(11Z)-octadecenoyl-[ACP] + holo-[ACP] + CO2 [RHEA:55040]
Other members. Genes: C3942_16105 (A0A2S5TD85), C3942_16100 (A0A2S5TDE3), acpP (C3942_15220, A0A2S5TDW2), C3942_01575 (A0A2S5TKT4), C3942_02310 (A0A2S5TLC1), C3942_02315 (A0A2S5TLV3)
